Organism: Brachypodium distachyon

Inferred computationally, by protein orthology, from the curated rice pathway; names of forms and residue numbers follow that pathway's proteins.

Steps, following the curated links (steps without a link are placed after those that make their inputs):

Reaction 1: Sterol 14-demethylase
Equation: NADPH + O2 + obtusifoliol + H+ -> H2O + NADP+ + HCOOH + (4alpha)-methyl-(5alpha)-ergosta-8,14,24(28)-trien-3beta-ol
Compartment: cytosol
Catalyst: Homologues of cytochrome P450 (LOC_OS05G34380.1), sterol 14-demethylase activity (EC 1.14.14.154)
Where:
  HCOOH = formate
  Homologues of cytochrome P450 (LOC_OS05G34380.1) = any of LOC100838679, BRADI_2g25285v3, LOC100845001, LOC100844692, LOC100844089
Leads to: step 2

Reaction 2: (4alpha)-methyl-(5alpha)-ergosta-8,14,24(28)-trien-3beta-ol+NADPH->4alpha-methylfecosterol+NADP+
Equation: (4alpha)-methyl-(5alpha)-ergosta-8,14,24(28)-trien-3beta-ol + NADPH -> 4alpha-methylfecosterol + NADP+
Compartment: cytosol
Catalyst: LOC100825049, Delta14-sterol reductase activity (EC 1.3.1.70)
Leads to: step 3

Reaction 3: 4alpha-methylfecosterol->24-methylenelophenol
Equation: 4alpha-methylfecosterol -> 24-methylenelophenol
Compartment: cytosol
Catalyst: LOC100828892, cholestenol delta-isomerase activity (EC 5.3.3.5)
Where:
  24-methylenelophenol = 24-methylidenelophenol
Leads to: step 4

Reaction 4: 24-methylenesterol C-methyltransferase
Equation: 24-methylenelophenol + AdoMet -> 24-ethylidenelophenol + AdoHcy
Compartment: cytosol
Catalyst: BRADI_1g76020v3, 24-methylenesterol C-methyltransferase activity (EC 2.1.1.143)
Where:
  AdoMet = S-adenosyl-L-methionine zwitterion
  24-ethylidenelophenol = (Z)-24-ethylidenelophenol
  AdoHcy = S-adenosyl-L-homocysteine zwitterion

Reaction 5: Farnesyl-diphosphate farnesyltransferase
Equation: FAPP -> PPi + PSQPP
Compartment: cytosol
Catalyst: Homologues of squalene synthetase (LOC_OS03G59040.1), obsolete farnesyl-diphosphate farnesyltransferase activity (EC 2.5.1.21)
Where:
  FAPP = 2-trans,6-trans-farnesyl diphosphate(3-)
  PSQPP = presqualene diphosphate
  Homologues of squalene synthetase (LOC_OS03G59040.1) = any of LOC100825967, LOC100831520
Leads to: step 6

Reaction 6: presqualene diphosphate+NAD(P)H->squalene+NAD(P)++diphosphate
Equation: PSQPP + NAD(P)H -> SQNE + NAD(P)+ + PPi
Compartment: cytosol
Catalyst: Homologues of squalene synthetase (LOC_OS03G59040.1), obsolete farnesyl-diphosphate farnesyltransferase activity (EC 2.5.1.21)
Where:
  NAD(P)H = any of NADH, NADPH
  SQNE = squalene
  NAD(P)+ = any of NAD+, NADP+

Reaction 7: Cycloartenol synthase
Equation: SQOX -> cycloartenol
Compartment: cytosol
Catalyst: BRADI_1g17884v3, cycloartenol synthase activity (EC 5.4.99.8)
Where:
  SQOX = (S)-2,3-epoxysqualene
Leads to: step 8

Reaction 8: S-adenosyl-L-methionine+cycloartenol->S-adenosyl-L-homocysteine+24-methylenecycloartenol
Equation: AdoMet + cycloartenol -> AdoHcy + 24-methylenecycloartenol
Compartment: cytosol
Catalyst: Homologues of cycloartenol-C-24-methyltransferase 1 (LOC_OS07G10600.1), sterol 24-C-methyltransferase activity (EC 2.1.1.41)
Where:
  Homologues of cycloartenol-C-24-methyltransferase 1 (LOC_OS07G10600.1) = any of LOC100826864, LOC100834229

Reaction 9: 5-dehydro episterol+NADPH->24-methylenecholesterol+NADP+
Equation: 5-dehydro episterol + NADPH -> 24-methylenecholesterol + NADP+
Compartment: cytosol
Catalyst: LOC100831660, 7-dehydrocholesterol reductase activity (EC 1.3.1.21)

Members (14): BRADI_1g17884v3, BRADI_1g76020v3, BRADI_2g25285v3, LOC100825049, LOC100825967, LOC100826864, LOC100828892, LOC100831520, LOC100831660, LOC100834229, LOC100838679, LOC100844089, LOC100844692, LOC100845001

Name of the pathway: Sterol biosynthesis
Plant Reactome R-BDI-1119370; GO: sterol biosynthetic process (GO:0016126)

Parent pathway: Secondary metabolism